DNA replication in Tenacibaculum adriaticum

Class: Genetic information processing. Proteins placed by automatic annotation (unreviewed entries).

Member: ribonucleoside-diphosphate reductase (EC 1.17.4.1). Genes: C7447_102316 (A0A5S5DUI5), C7447_101407 (A0A5S5DYF5)
  a 2'-deoxyribonucleoside 5'-diphosphate + [thioredoxin]-disulfide + H2O = a ribonucleoside 5'-diphosphate + [thioredoxin]-dithiol [RHEA:23252]
Other members. Genes: C7447_101406 (A0A5S5DVC4)
